# Virion - Hepatitis viruses - Molossus molossus (Pallas's mastiff bat)
KEGG pathway mmf03272
Organism: Molossus molossus (Pallas's mastiff bat) (Eukaryotes > Animals > Mammals > Chiroptera)
Genes are placed on KEGG's reference pathway by orthology. The organism may not use every step.
Class: Genetic Information Processing > Information processing in viruses

Genes
* DPP4 (118625143): dipeptidyl peptidase 4 isoform X1 [K01278; EC 3.4.14.5]
* EGFR (118620077): epidermal growth factor receptor [K04361; EC 2.7.10.1]
* CLDN11 (118617414): claudin-11 [K06087]
* CLDN17 (118617589): claudin-17 [K06087]
* CLDN14 (118617780): claudin-14 [K06087]
* CLDN1 (118617786): claudin-1 [K06087]
* CLDN16 (118617815): LOW QUALITY PROTEIN: claudin-16 [K06087]
* CLDN8 (118617831): claudin-8 [K06087]
* CLDN12 (118620520): claudin-12 [K06087]
* CLDN20 (118621285): claudin-20 [K06087]
* CLDN23 (118622755): claudin-23 [K06087]
* CLDN10 (118622796): claudin-10 [K06087]
* 118622921: putative claudin-24 [K06087]
* 118623004: claudin-22-like [K06087]
* CLDN19 (118627255): claudin-19 [K06087]
* CLDN25 (118627754): LOW QUALITY PROTEIN: putative claudin-25 [K06087]
* CLDN18 (118633530): claudin-18 isoform X1 [K06087]
* CLDN7 (118634375): claudin-7 [K06087]
* CLDN34 (118635579): claudin-34 [K06087]
* CLDN2 (118636340): claudin-2 [K06087]
* CLDN5 (118640086): claudin-5 [K06087]
* CLDN4 (118641899): claudin-4 [K06087]
* CLDN15 (118642252): claudin-15 [K06087]
* CLDN3 (118642402): claudin-3 [K06087]
* CLDN6 (118642416): claudin-6 [K06087]
* CLDN9 (118642417): claudin-9 [K06087]
* OCLN (118641830): occludin [K06088]
* HSPG2 (118626818): basement membrane-specific heparan sulfate proteoglycan core protein [K06255]
* CD9 (118624566): CD9 antigen [K06460]
* CD63 (118624089): CD63 antigen [K06497]
* CD81 (118643183): CD81 antigen isoform X1 [K06508]
* 118615665: LOW QUALITY PROTEIN: lysosome-associated membrane glycoprotein 1-like [K06528]
* LAMP1 (118622572): lysosome-associated membrane glycoprotein 1 isoform X1 [K06528]
* LAMP2 (118635709): lysosome-associated membrane glycoprotein 2 isoform X1 [K06528]
* EPCAM (118630911): epithelial cell adhesion molecule [K06737]
* TSG101 (118628221): tumor susceptibility gene 101 protein isoform X1 [K12183]
* CHMP4B (118618323): charged multivesicular body protein 4b [K12194]
* CHMP4A (118627796): LOW QUALITY PROTEIN: charged multivesicular body protein 4a [K12194]
* VPS4B (118618778): vacuolar protein sorting-associated protein 4B isoform X1 [K12196]
* VPS4A (118639229): vacuolar protein sorting-associated protein 4A isoform X1 [K12196]
* CHMP1B (118618222): charged multivesicular body protein 1b [K12197]
* 118632569: charged multivesicular body protein 1b-2-like [K12197]
* 118636201: charged multivesicular body protein 1b-2 isoform X1 [K12197]
* CHMP1A (118639414): charged multivesicular body protein 1a [K12197]
* PDCD6IP (118633030): programmed cell death 6-interacting protein isoform X1 [K12200]
* LDLR (118615655): low-density lipoprotein receptor [K12473]
* SCARB1 (118639923): scavenger receptor class B member 1 isoform X1 [K13885]
* SLC10A1 (118639633): sodium/bile acid cotransporter [K14341]
* CHMP7 (118616218): charged multivesicular body protein 7 isoform X1 [K15053]
* 118639077: IST1 homolog [K19476]
* IST1 (118639392): IST1 homolog isoform X1 [K19476]
* TGOLN2 (118630918): trans-Golgi network integral membrane protein 2 isoform X1 [K27870]
